2-deoxy-D-ribose 1-phosphate degradation in Bacillus oleivorans

Class: Carbohydrate degradation. Proteins placed by automatic annotation (unreviewed entries).

Sub-pathway: D-glyceraldehyde 3-phosphate and acetaldehyde from 2-deoxy-alpha-D-ribose 1-phosphate
Step 2 of 2: deoxyribose-phosphate aldolase (EC 4.1.2.4). Genes: deoC (SAMN05877753_10269, A0A285CKH2)
  2-deoxy-D-ribose 5-phosphate = D-glyceraldehyde 3-phosphate + acetaldehyde [RHEA:12821]
